Organism: Musa acuminata
Source: BananaCyc enzyme list, placed on PMN pathways by enzyme name (computationally predicted pathway/genome database)

Reactions in order:
1. (+)-dihydrokaempferol + NADPH + dioxygen => (+)-taxifolin + NADP+ + H2O (EC 1.14.13.21)
   enzyme: flavonoid 3'-monooxygenase, encoded by MA01_G03120, MA10_G08690, MA05_G26350, MA11_G06780, MA06_G22120, MA01_G17890, MA06_G32760, MA02_G05270, MA03_G31570, MA07_G18830, MA04_G24280, MA08_G20760, MA08_G20780, MA08_G20790, MA00_G04350, MA05_G08620
2. (+)-taxifolin + dioxygen + NADPH + H+ => (+)-dihydromyricetin + NADP+ + H2O (EC 1.14.13)
   no enzyme is linked to this step in the database
3. (+)-dihydrokaempferol + 2 dioxygen + 2 NADPH + H+ => (+)-dihydromyricetin + 2 NADP+ + 2 H2O (EC 1.14.13.88)
   no enzyme is linked to this step in the database
4. (+)-dihydromyricetin + 2-oxoglutarate + dioxygen => myricetin + succinate + CO2 + H2O (EC 1.14.20.6)
   no enzyme is linked to this step in the database
   follows step 2
5. (+)-dihydrokaempferol + 2-oxoglutarate + dioxygen => kaempferol + succinate + CO2 + H2O + H+ (EC 1.14.11.23)
   enzyme: Flavonol synthase, encoded by MA10_G25110, MA10_G25120, MA06_G24610, MA07_G08200, MA07_G15430, MA04_G07740, MA02_G21040, MA03_G06970, MA08_G24030, MA09_G14760, MA05_G08170
6. kaempferol + NADPH + H+ + dioxygen => quercetin + NADP+ + H2O (EC 1.14.13.21)
   no enzyme is linked to this step in the database
7. (+)-taxifolin + 2-oxoglutarate + dioxygen => quercetin + succinate + CO2 + H2O (EC 1.14.20.6)
   enzyme: Flavonol synthase, encoded by MA10_G25110, MA10_G25120, MA06_G24610, MA07_G08200, MA07_G15430, MA04_G07740, MA02_G21040, MA03_G06970, MA08_G24030, MA09_G14760, MA05_G08170
   follows step 1

Genes (27): MA01_G03120, MA10_G08690, MA05_G26350, MA11_G06780, MA06_G22120, MA01_G17890, MA06_G32760, MA02_G05270, MA03_G31570, MA07_G18830, MA04_G24280, MA08_G20760, MA08_G20780, MA08_G20790, MA00_G04350, MA05_G08620, MA10_G25110, MA10_G25120, MA06_G24610, MA07_G08200, MA07_G15430, MA04_G07740, MA02_G21040, MA03_G06970, MA08_G24030, MA09_G14760, MA05_G08170

This is the pathway flavonol biosynthesis

Identifier: PWY-3101
Pathway class: Flavonol Biosynthesis
Linked pathways: (+)-dihydrokaempferol -> syringetin biosynthesis -> flavonoid biosynthesis
Evidence in the reference record: experimental
References: PMID 20357139

Summary (from the reference record of this pathway):
3 major flavonoids have been described from leaves of greenhouse grown Arabidopsis (ecotype Ws): (1) kaempferol-3-O-gentiobioside-7-rhamnoside, (2) kampferol 3-O-β-D-glucopyranoside-7-O-α-L-rhamnopyranoside and (3) kaempferol 3-O-α-L-rhamnopyranoside-7-O-α-L-rhmnopyranoside. The exact sequence of reactions is not known; here, one of the possibilities is given [PMID 10514319]. In seeds, quercetin is the primary flavonol and kaempferol is the main flavonol in whole flowers, discussed in [PMID 9112784].
